L-arginine degradation via ADI pathway in Streptomyces globosus

Class: Amino-acid degradation. Proteins placed by automatic annotation (unreviewed entries).

Sub-pathway: carbamoyl phosphate from L-arginine
Step 1 of 2: arginine deiminase (EC 3.5.3.6). Genes: arcA (C0216_08405, A0A344TXW1)
  L-arginine + H2O = L-citrulline + NH4(+) [RHEA:19597]
